Heme O biosynthesis in Photobacterium swingsii

Class: Porphyrin-containing compound metabolism. Proteins placed by automatic annotation (unreviewed entries).

Sub-pathway: heme O from protoheme
Step 1 of 1: heme o synthase (EC 2.5.1.141). Genes: cyoE (C9I94_13620, A0A0J8VB11)
  heme b + (2E,6E)-farnesyl diphosphate + H2O = Fe(II)-heme o + diphosphate [RHEA:28070]
